Pathway: Vancomycin resistance - Allomicrovenator marinus
KEGG pathway bbae01502
Organism: Allomicrovenator marinus (Prokaryotes > Bacteria > Deltaproteobacteria > Allomicrovenator)
Projected from a reference pathway through KEGG orthologs, so not all of it need apply to this organism.
Class: Human Diseases > Drug resistance: antimicrobial

Genes
* FRD01_03185: D-alanine--D-alanine ligase [K01921; EC 6.3.2.4]
* alr (FRD01_10000): alanine racemase [K01798; EC 5.1.1.1, 6.3.2.10]
* FRD01_03210: UDP-N-acetylmuramoyl-tripeptide--D-alanyl-D-alanine ligase [K01929; EC 6.3.2.10]
* FRD01_03205: phospho-N-acetylmuramoyl-pentapeptide-transferase [K01000; EC 2.7.8.13]
* murG (FRD01_03195): undecaprenyldiphospho-muramoylpentapeptide beta-N-acetylglucosaminyltransferase [K02563; EC 2.4.1.227]
